Redox Metabolism in Saccharopolyspora rectivirgula DSM 43747
Subsystem of EMBL GEMs Saccharopolyspora rectivirgula DSM 43747, a genome-scale metabolic model of Saccharopolyspora rectivirgula DSM 43747. It holds 7 reactions and 7 genes.
The model file names no subsystems; reactions are grouped by the subsystem or pathway that their identifiers have in BiGG, VMH, KEGG or MetaCyc, so a group may be only a fragment of its pathway.

1. Aldehyde dehydrogenase  formaldehyde  NAD (ALDD1), EC 1.2.1.46
   Formaldehyde + H2O + NAD+ → Formate + 2 H+ + NADH  (cytosol)
   Genes: WP_029719359.1 or WP_029719375.1 or WP_029720994.1 or WP_029721588.1

2. FORMCOAL
   ATP + CoA + Formate → AMP + Formyl-CoA + Diphosphate  (cytosol)

3. Formyl coa hydrolase (FCOAH2), EC 3.1.2.10
   Formyl-CoA + H2O → CoA + Formate + H+  (cytosol)
   Genes: WP_029719439.1

4. BMNMSHS
   Mycothiol (reduced) + Bimane → 2 H+ + Bimane conjugated mycothiol (mtb)  (cytosol)

5. Cys-1D-myo-inositol 2-deoxy-D-glucopyranoside synthase (CIGAMS)
   ATP + L-Cysteine + 1D-myo-inositol 2-deoxy-D-glucopyranoside → AMP + 2 H+ + Diphosphate + Cys-1D-myo-inositol 2-deoxy-D-glucopyranoside  (cytosol)
   Genes: WP_029722100.1

6. MYCTR
   NADP+ + 2 Mycothiol (reduced) ⇌ H+ + NADPH + Mycothiol (oxidized - dimer)  (cytosol)
   Genes: WP_029719344.1

7. MYCTR2
   Oxidized glutathione + 2 Mycothiol (reduced) ⇌ 2 Reduced glutathione + Mycothiol (oxidized - dimer)  (cytosol)
   Genes: WP_029719344.1